Vesicle trafficking > post-Golgi trafficking > coat protein recruiting > ARF-GTPase activation > class III ARF-GAP protein
Davidia involucrata, MapMan bin assignment (PLAZA 5.0)

Identifier: 22.3.2.3.3
Parent bin: Vesicle trafficking > post-Golgi trafficking > coat protein recruiting > ARF-GTPase activation

Genes assigned to this bin (2):
- Dinv18410
- Dinv04756
